RNA processing > organelle machinery > pre-mRNA splicing > plastidial RNA splicing > splicing factor (HPE1)
Olea europaea, MapMan bin assignment (PLAZA 5.0)

Identifier: 16.11.4.1.6
Parent bin: RNA processing > organelle machinery > pre-mRNA splicing > plastidial RNA splicing

Genes assigned to this bin (2):
- Oeu001660.1
- Oeu001659.1
